Pathway: Lipopolysaccharide biosynthesis - Escherichia coli BL21(DE3)
KEGG pathway ebe00540
Organism: Escherichia coli BL21(DE3) (Prokaryotes > Bacteria > Enterobacteria > Escherichia)
The steps and any description are KEGG's general ones. This genome's genes are matched to them by orthology.
Class: Metabolism > Glycan biosynthesis and metabolism

Lipopolysaccharide (LPS) is the major component of the outer membrane of Gram-negative bacteria consisting of three domains: a hydrophobic anchor called lipid A, a non-repeating core oligosaccharide (OS) and a repetitive glycan polymer called O-antigen or O-polysaccharide (O-PS). The enzymes for the biosynthesis of lipid A are well conserved among Gram-negative bacterial species. The core OS connecting lipid A with O-antigen is divided into inner and outer parts. Five core types, K-12 and R1-R4, are identified in Escherichia coli, with the common inner part composed of Kdo (ketodeoxyoctulosonic acid) and Hep (heptose) residues and the outer part made of various sugar residues. O-antigen is the most variable part used for serotyping of pathogenic Escherichia coli, where about 170 types are known. All three domains are involved in toxicity, pathogenicity, antimicrobial resistance and other activities.

## KDO2-lipid A biosynthesis, Raetz pathway, LpxL-LpxM type (module M00060, complete in this genome)
1. UDP-N-acetyl-alpha-D-glucosamine => UDP-3-O-(3-hydroxytetradecanoyl)-N-acetylglucosamine. (3R)-3-Hydroxytetradecanoyl-[acyl-carrier protein] + UDP-N-acetyl-alpha-D-glucosamine <=> Acyl-carrier protein + UDP-3-O-(3-hydroxytetradecanoyl)-N-acetylglucosamine (R04567, EC 2.3.1.129). Catalysed by UDP-N-acetylglucosamine acyltransferase: lpxA (B21_00178).
2. UDP-3-O-(3-hydroxytetradecanoyl)-N-acetylglucosamine => UDP-3-O-(3-hydroxytetradecanoyl)-D-glucosamine. UDP-3-O-(3-hydroxytetradecanoyl)-N-acetylglucosamine + H2O <=> UDP-3-O-(3-hydroxytetradecanoyl)-D-glucosamine + Acetate (R04587, EC 3.5.1.108). Catalysed by UDP-3-O-[3-hydroxymyristoyl] N-acetylglucosamine deacetylase: lpxC (B21_00096).
3. UDP-3-O-(3-hydroxytetradecanoyl)-D-glucosamine => UDP-2,3-bis(3-hydroxytetradecanoyl)glucosamine. UDP-3-O-(3-hydroxytetradecanoyl)-D-glucosamine + (3R)-3-Hydroxytetradecanoyl-[acyl-carrier protein] <=> UDP-2,3-bis(3-hydroxytetradecanoyl)glucosamine + Acyl-carrier protein (R04550, EC 2.3.1.191). Catalysed by UDP-3-O-[3-hydroxymyristoyl] glucosamine N-acyltransferase: lpxD (B21_00176).
4. UDP-2,3-bis(3-hydroxytetradecanoyl)glucosamine => Lipid X. UDP-2,3-bis(3-hydroxytetradecanoyl)glucosamine + H2O <=> UMP + Lipid X (R04549, EC 3.6.1.54). Catalysed by UDP-2,3-diacylglucosamine hydrolase: lpxH (B21_00479).
5. UDP-2,3-bis(3-hydroxytetradecanoyl)glucosamine + Lipid X => Lipid A disaccharide. UDP-2,3-bis(3-hydroxytetradecanoyl)glucosamine + Lipid X <=> UDP + Lipid A disaccharide (R04606, EC 2.4.1.182). Catalysed by lipid-A-disaccharide synthase: lpxB (B21_00179).
6. Lipid A disaccharide => 2,3,2'3'-Tetrakis(3-hydroxytetradecanoyl)-D-glucosaminyl-1,6-beta-D-glucosamine 1,4'-bisphosphate. ATP + Lipid A disaccharide <=> ADP + 2,3,2'3'-Tetrakis(3-hydroxytetradecanoyl)-D-glucosaminyl-1,6-beta-D-glucosamine 1,4'-bisphosphate (R04657, EC 2.7.1.130). Catalysed by tetraacyldisaccharide 4'-kinase: lpxK (B21_00926).
7. 2,3,2'3'-Tetrakis(3-hydroxytetradecanoyl)-D-glucosaminyl-1,6-beta-D-glucosamine 1,4'-bisphosphate => 3-Deoxy-D-manno-octulosonyl-lipid IV(A). 2,3,2'3'-Tetrakis(3-hydroxytetradecanoyl)-D-glucosaminyl-1,6-beta-D-glucosamine 1,4'-bisphosphate + CMP-3-deoxy-D-manno-octulosonate <=> 3-Deoxy-D-manno-octulosonyl-lipid IV(A) + CMP (R04658, EC 2.4.99.12). Catalysed by 3-deoxy-D-manno-octulosonic-acid transferase: waaA (B21_03442).
8. 3-Deoxy-D-manno-octulosonyl-lipid IV(A) => KDO2-lipid IVA. 3-Deoxy-D-manno-octulosonyl-lipid IV(A) + CMP-3-deoxy-D-manno-octulosonate <=> KDO2-lipid IVA + CMP (R05074, EC 2.4.99.13). Catalysed by 3-deoxy-D-manno-octulosonic-acid transferase: waaA.
9. KDO2-lipid IVA => Lauroyl-KDO2-lipid IV(A). Dodecanoyl-[acyl-carrier protein] + KDO2-lipid IVA <=> Lauroyl-KDO2-lipid IV(A) + Acyl-carrier protein (R05146, EC 2.3.1.241). Catalysed by Kdo2-lipid IVA lauroyltransferase/acyltransferase: lpxL (B21_01058).
10. Lauroyl-KDO2-lipid IV(A) => KDO2-lipid A. Tetradecanoyl-[acp] + Lauroyl-KDO2-lipid IV(A) <=> KDO2-lipid A + Acyl-carrier protein (R05075, EC 2.3.1.243). Catalysed by lauroyl-Kdo2-lipid IVA myristoyltransferase: lpxM (B21_01814).

## Further reactions
1-Dephospho-KDO2-lipid A => 1-PEtN-KDO2-lipid A. Phosphatidylethanolamine + 1-Dephospho-KDO2-lipid A <=> Diacylglycerol + 1-PEtN-KDO2-lipid A (R12202, EC 2.7.8.43). Catalysed by lipid A ethanolaminephosphotransferase: eptA (B21_03946).
Undecaprenyl phosphate alpha-L-Ara4N + 2,3,2'3'-Tetrakis(3-hydroxytetradecanoyl)-D-glucosaminyl-1,6-beta-D-glucosamine 1,4'-bisphosphate => Lipid IIA. Undecaprenyl phosphate alpha-L-Ara4N + 2,3,2'3'-Tetrakis(3-hydroxytetradecanoyl)-D-glucosaminyl-1,6-beta-D-glucosamine 1,4'-bisphosphate <=> Lipid IIA + di-trans,poly-cis-Undecaprenyl phosphate (R09773, EC 2.4.2.43). Catalysed by 4-amino-4-deoxy-L-arabinose transferase: arnT (B21_02142).
Lipid IIA => Lipid IIB. Palmitoylphosphatidylcholine + Lipid IIA <=> 2-Acyl-sn-glycero-3-phosphocholine + Lipid IIB (R12206, EC 2.3.1.251). Catalysed by lipid IVA palmitoyltransferase: pagP (B21_00581).
2,3,2'3'-Tetrakis(3-hydroxytetradecanoyl)-D-glucosaminyl-1,6-beta-D-glucosamine 1,4'-bisphosphate => Lipid IVB. Palmitoylphosphatidylcholine + 2,3,2'3'-Tetrakis(3-hydroxytetradecanoyl)-D-glucosaminyl-1,6-beta-D-glucosamine 1,4'-bisphosphate <=> 2-Acyl-sn-glycero-3-phosphocholine + Lipid IVB (R12187, EC 2.3.1.251). Catalysed by lipid IVA palmitoyltransferase: pagP.
Undecaprenyl phosphate alpha-L-Ara4N + Lipid IVB => Lipid IIB. Undecaprenyl phosphate alpha-L-Ara4N + Lipid IVB <=> Lipid IIB + di-trans,poly-cis-Undecaprenyl phosphate (R12207, EC 2.4.2.43). Catalysed by 4-amino-4-deoxy-L-arabinose transferase: arnT.
Deacyl-lipid IVA => Deacyl-lipid IVB. Palmitoylphosphatidylcholine + Deacyl-lipid IVA <=> 2-Acyl-sn-glycero-3-phosphocholine + Deacyl-lipid IVB (R12200, EC 2.3.1.251). Catalysed by lipid IVA palmitoyltransferase: pagP.
KDO2-lipid IVA => (9Z)-Hexadec-9-enoyl-KDO2-lipid IV(A). Hexadecenoyl-[acyl-carrier protein] + KDO2-lipid IVA <=> (9Z)-Hexadec-9-enoyl-KDO2-lipid IV(A) + Acyl-carrier protein (R10906, EC 2.3.1.242). Catalysed by KDO2-lipid IV(A) palmitoleoyltransferase: lpxP (B21_02249).
(9Z)-Hexadec-9-enoyl-KDO2-lipid IV(A) => Palmitoleoyl-myristoyl-KDO2-lipid A. Tetradecanoyl-[acp] + (9Z)-Hexadec-9-enoyl-KDO2-lipid IV(A) <=> Palmitoleoyl-myristoyl-KDO2-lipid A + Acyl-carrier protein (R12197, EC 2.3.1.243). Catalysed by lauroyl-Kdo2-lipid IVA myristoyltransferase: lpxM.
Undecaprenyl phosphate alpha-L-Ara4N + KDO2-lipid A => alpha-Kdo-(2->4)-alpha-Kdo-(2->6)-[4-P-L-Ara4N]-lipid A. KDO2-lipid A + Undecaprenyl phosphate alpha-L-Ara4N <=> alpha-Kdo-(2->4)-alpha-Kdo-(2->6)-[4-P-L-Ara4N]-lipid A + di-trans,poly-cis-Undecaprenyl phosphate (R09781, EC 2.4.2.43). Catalysed by 4-amino-4-deoxy-L-arabinose transferase: arnT.
KDO2-lipid A => KDO2-lipid A 1-diphosphate. di-trans,poly-cis-Undecaprenyl diphosphate + KDO2-lipid A <=> di-trans,poly-cis-Undecaprenyl phosphate + KDO2-lipid A 1-diphosphate (R11186, EC 2.7.4.29). Catalysed by Kdo2-lipid A phosphotransferase: lpxT (B21_02063).
KDO2-lipid A => PEtN-KDO2-lipid A. Phosphatidylethanolamine + KDO2-lipid A <=> 1,2-Diacyl-sn-glycerol + PEtN-KDO2-lipid A (R11204, EC 2.7.8.42). Catalysed by KDO II ethanolaminephosphotransferase: eptB (B21_03347).
KDO2-lipid A => KDO2-lipid A 1-(2-aminoethyl diphosphate). Phosphatidylethanolamine + KDO2-lipid A <=> Diacylglycerol + KDO2-lipid A 1-(2-aminoethyl diphosphate) (R11555, EC 2.7.8.43). Catalysed by lipid A ethanolaminephosphotransferase: eptA.
KDO2-lipid A 1-(2-aminoethyl diphosphate) => KDO2-lipid A 1,4'-bis(2-aminoethyl diphosphate). Phosphatidylethanolamine + KDO2-lipid A 1-(2-aminoethyl diphosphate) <=> Diacylglycerol + KDO2-lipid A 1,4'-bis(2-aminoethyl diphosphate) (R11557, EC 2.7.8.43). Catalysed by lipid A ethanolaminephosphotransferase: eptA.
KDO2-lipid A => C16-KDO2-lipid A. Palmitoylphosphatidylcholine + KDO2-lipid A <=> 2-Acyl-sn-glycero-3-phosphocholine + C16-KDO2-lipid A (R12211, EC 2.3.1.251). Catalysed by lipid IVA palmitoyltransferase: pagP.
Octadecanoyl-[acyl-carrier protein] + H. pylori KDO2-lipid IVA <=> Stearoyl-KDO2-lipid IVA + Acyl-carrier protein (R12193, EC 2.3.1.-). Catalysed by Kdo2-lipid IVA lauroyltransferase/acyltransferase: lpxL.
3-Deoxy-D-manno-octulosonyl-lipid IV(A) + CMP-3-deoxy-D-manno-octulosonate <=> Di[3-deoxy-D-manno-octulosonyl]-lipid IV(A) + CMP (R06285, EC 2.4.99.13). Catalysed by 3-deoxy-D-manno-octulosonic-acid transferase: waaA.

## Other genes on the map
rfaC (B21_03429): rfaC [K02841; EC 2.4.99.23]
rfaF (B21_03428): ADP-heptose:LPS heptosyltransferase II [K02843; EC 2.4.99.24]
rfaP (B21_03439): rfaP [K02848; EC 2.7.1.235]
yijP (B21_03789): conserved inner membrane protein [K19353; EC 2.7.8.-]
rfaQ (B21_03441): lipopolysaccharide heptosyltransferase III [K02849; EC 2.4.99.25]
yibD (B21_03424): predicted glycosyl transferase [K19354; EC 2.4.1.-]
ybl155 (B21_03433): ybl155 [K02850; EC 2.7.1.-]
rfaG (B21_03440): rfaG [K02844; EC 2.4.1.-]
ybl158 (B21_03438): ybl158 [K03275; EC 2.4.1.-]
ybl153 (B21_03431): ybl153 [K12983; EC 2.4.1.-]
ybl157 (B21_03437): ybl157 [K03276; EC 2.4.1.-]
ybl154 (B21_03432): ybl154 [K12985; EC 2.4.1.-]
ybl152 (B21_03430): ybl152 [K02847; EC 2.4.99.26]

## Compounds on the reference map, across all species
UDP-N-acetyl-alpha-D-glucosamine; D-Ribulose 5-phosphate; Acyl-carrier protein; D-Arabinose 5-phosphate; 3-Deoxy-D-manno-octulosonate; Octadecanoyl-[acyl-carrier protein]; CMP-3-deoxy-D-manno-octulosonate; 3-Deoxy-D-manno-octulosonate 8-phosphate; UDP-2,3-bis(3-hydroxytetradecanoyl)glucosamine; UDP-3-O-(3-hydroxytetradecanoyl)-N-acetylglucosamine; Lipid X; 2,3,2'3'-Tetrakis(3-hydroxytetradecanoyl)-D-glucosaminyl-1,6-beta-D-glucosamine 1,4'-bisphosphate; Lipid A disaccharide; Dodecanoyl-[acyl-carrier protein]; Sedoheptulose 7-phosphate; Tetradecanoyl-[acp]; UDP-3-O-(3-hydroxytetradecanoyl)-D-glucosamine; 3-Deoxy-D-manno-octulosonyl-lipid IV(A); KDO2-lipid IVA; KDO2-lipid A; Lauroyl-KDO2-lipid IV(A); ADP-D-glycero-beta-D-manno-heptose; ADP-L-glycero-beta-D-manno-heptose; D-glycero-beta-D-manno-Heptose 7-phosphate; D-glycero-beta-D-manno-Heptose 1-phosphate; D-glycero-beta-D-manno-Heptose 1,7-bisphosphate; 4-O-Phospho-alpha-Kdo-(2->6)-lipid IVA; D-glycero-alpha-D-manno-Heptose 7-phosphate; D-glycero-alpha-D-manno-Heptose 1,7-bisphosphate; D-glycero-alpha-D-manno-Heptose 1-phosphate; GDP-D-glycero-alpha-D-manno-heptose; Lipid IIA; alpha-Kdo-(2->4)-alpha-Kdo-(2->6)-[4-P-L-Ara4N]-lipid A; (9Z)-Hexadec-9-enoyl-KDO2-lipid IV(A); KDO2-lipid A 1-diphosphate; PEtN-KDO2-lipid A; KDO2-lipid A 1-(2-aminoethyl diphosphate); KDO2-lipid A 1,4'-bis(2-aminoethyl diphosphate); Lipid IVB; Deacyl-lipid IVB; Deacyl-lipid IVA; H. pylori KDO2-lipid A; Palmitoleoyl-myristoyl-KDO2-lipid A; 3'-O-Deacylated KDO2-lipid A; C16-KDO2-lipid A; 1-Dephospho-KDO2-lipid A; 1-PEtN-KDO2-lipid A; 1-PEtN-KDO-lipid A; 4'-Dephosphorylated 1-PEtN-KDO-lipid A; H. pylori KDO-lipid A; Stearoyl-KDO2-lipid IVA; Lipid IIB; (S)-2-Hydroxymyristate-modified lipid A; H. pylori KDO2-lipid IVA

## Modules complete in this genome
KDO2-lipid A biosynthesis, Raetz pathway, LpxL-LpxM type (M00060)

## Related pathways
Pentose phosphate pathway; Amino sugar and nucleotide sugar metabolism
